Organism: Acetomicrobium hydrogeniformans
Category: Metabolite Pathway / Metabolic
Propagated by homology from SMP0290488

Description
The benzoate catabolism pathway is a key metabolic pathway that allows bacteria to utilize benzoate as a carbon source and involves the conversion of benzoate into intermediates that can enter the citric acid cycle. The benABCD operon responsible contains 4 genes benA, benB, benC, benD. The operon is activated by the benM gene which encodes for a transcriptional regulator and is outside of this operon. This operon is activated in the presence of benzoate, which binds to the transcriptional regulator, enhancing its ability to bind the promoter and facilitate RNA polymerase recruitment, thus initiating transcription. benA encodes benzoate 1,2-dioxygenase alpha subunit, which is part of the enzyme complex that catalyzes the initial dioxygenation of benzoate to form catechol which enters the catechil ortho-cleavage pathway and eventually feeds the TCA cycle. benB encodes benzoate 1,2-dioxygenase beta subunit, which works in conjunction with BenA to catalyze the same reaction. benC encodes a reductase that reduces NAD to NADH which is required in the BenAB complex for the dioxygenation reaction to form dihydrodiol. benD encodes cis-1,2-dihydroxycyclohexa-3,5-diene-1-carboxylate dehydrogenase, which converts the intermediate product (dihydrodiol) into catechol. Additionally, the operon is influenced by benK and benP which are also outside of the operon and encode for membrane transporters involved in the uptake of benzoate into the cell.

Proteins
DNA-directed RNA polymerase subunit alpha; DNA-directed RNA polymerase subunit omega; ABC transporter substrate-binding protein; RNA polymerase sigma factor SigA; LysR family transcriptional regulator; Glycerol-3-phosphate transporter; Oxidoreductase; Uncharacterized protein; 3-oxoacyl-[acyl-carrier-protein] reductase; Tryptophan synthase beta chain; RpoA

Genes in the diagram
rpoA, rpoZ, GX397_04970, rpoD, GX397_03440, HMPREF1705_03746, HMPREF1705_02729, HMPREF1705_04607, HMPREF1705_03216, fabG, trpB

Compounds and other labels in the diagram
Benzoic acid; Carbon dioxide; Carboxylate; Catechol; cis,cis-Muconic acid; Dihydroorotate; Disulfide ; Electron; Hydrogen Ion; NAD; NADH; Oxidized ferredoxin; Oxygen; Promoter; Pyridine; Reduced ferredoxin

Pathway: Benzoate Catabolism Pathway (benABCD Operon Activation) (SMP0536861)